MapMan bin: Cell wall organisation > cutin and suberin > cuticular lipid formation
Species: Ceratophyllum demersum
Database: MapMan bin assignment (PLAZA 5.0)
Identifier: 21.9.1
Parent bin: Cell wall organisation > cutin and suberin
Child terms with annotated genes: Cell wall organisation > cutin and suberin > cuticular lipid formation > fatty acyl omega-hydroxylase (CYP86A) (3); Cell wall organisation > cutin and suberin > cuticular lipid formation > fatty acyl in-chain hydroxylase (1); Cell wall organisation > cutin and suberin > cuticular lipid formation > monoacylglyceryl ester monomer biosynthesis (3); Cell wall organisation > cutin and suberin > cuticular lipid formation > acyl-reduction pathway (3); Cell wall organisation > cutin and suberin > cuticular lipid formation > alkane-forming pathway (16)

Cell wall organisation > cutin and suberin > cuticular lipid formation > fatty acyl omega-hydroxylase (CYP86A) (3):
CDE05G0632 CDE06G0745 CDE08G1008

Cell wall organisation > cutin and suberin > cuticular lipid formation > fatty acyl in-chain hydroxylase (1):
- CDE06G2102

Cell wall organisation > cutin and suberin > cuticular lipid formation > monoacylglyceryl ester monomer biosynthesis (3):
CDE02G1468 CDE08G0073 CDE09G1227

Cell wall organisation > cutin and suberin > cuticular lipid formation > acyl-reduction pathway (3):
- CDE03G0112
- CDE02G0734
- CDE04G2557

Cell wall organisation > cutin and suberin > cuticular lipid formation > alkane-forming pathway (16):
CDE01G0543, CDE02G0454, CDE02G2349, CDE02G2860, CDE04G0956, CDE04G2035, CDE04G2232, CDE04G2302, CDE07G0148, CDE07G0880, CDE07G2049, CDE08G1487, CDE09G0494, CDE10G0343, CDE10G1337, CDE11G1111
